A KEGG organism pathway
Organism: Methanospirillum hungatei (Prokaryotes > Archaea > Methanobacteriota > Methanospirillum)
The steps and any description are KEGG's general ones. This genome's genes are matched to them by orthology.

## Reactions
* Phenylacetic acid => Phenylacetyl-CoA. ATP + Phenylacetic acid + CoA <=> AMP + Diphosphate + Phenylacetyl-CoA (R02539, EC 6.2.1.30). Catalysed by phenylacetate-CoA ligase: Mhun_1624, Mhun_1625.
* Phenylacetyl-CoA => Phenylacetic acid. Phenylacetyl-CoA + H2O <=> Phenylacetic acid + CoA (R09840, EC 3.1.2.-). Catalysed by acyl-CoA thioesterase: Mhun_1848.
* Phenylpyruvate <=> L-Phenylalanine. L-Phenylalanine + 2-Oxoglutarate <=> Phenylpyruvate + L-Glutamate (R00694, EC 2.6.1.1, 2.6.1.9). Catalysed by aspartate aminotransferase: Mhun_0911, Mhun_1459, Mhun_2478; histidinol-phosphate aminotransferase: Mhun_2525.
* L-Phenylalanine => 2-Phenylacetamide. L-Phenylalanine + Oxygen <=> 2-Phenylacetamide + CO2 (R00698, EC 1.11.1.21). Catalysed by catalase-peroxidase: Mhun_2433.

Name of this pathway: Phenylalanine metabolism - Methanospirillum hungatei
KEGG pathway mhu00360
Class: Metabolism > Amino acid metabolism
